A KEGG organism pathway
Organism: Penaeus japonicus (kuruma prawn) (Eukaryotes > Animals > other Arthropods > Crustaceans)
Derived from the reference map by orthology, which does not show that the pathway is active here.

## Reaction sequence 1
(1) Pyruvate + Thiamin diphosphate => 2-(alpha-Hydroxyethyl)thiamine diphosphate. Pyruvate + Thiamin diphosphate <=> 2-(alpha-Hydroxyethyl)thiamine diphosphate + CO2 (R00014, EC 1.2.4.1). Catalysed by pyruvate dehydrogenase E1 component subunit alpha: 122253282; pyruvate dehydrogenase E1 component subunit beta: Pdhb (122242754).
(2) 2-(alpha-Hydroxyethyl)thiamine diphosphate + Enzyme N6-(lipoyl)lysine <=> [Dihydrolipoyllysine-residue acetyltransferase] S-acetyldihydrolipoyllysine + Thiamin diphosphate (R03270, EC 1.2.4.1). Catalysed by pyruvate dehydrogenase E1 component subunit alpha: 122253282; pyruvate dehydrogenase E1 component subunit beta: Pdhb.
(3) [Dihydrolipoyllysine-residue acetyltransferase] S-acetyldihydrolipoyllysine <=> Acetyl-CoA + Enzyme N6-(dihydrolipoyl)lysine. Acetyl-CoA + Enzyme N6-(dihydrolipoyl)lysine <=> CoA + [Dihydrolipoyllysine-residue acetyltransferase] S-acetyldihydrolipoyllysine (R02569, EC 2.3.1.12). Catalysed by pyruvate dehydrogenase E2 component (dihydrolipoyllysine-residue acetyltransferase): muc (122260834).
  Alternative to steps 1-3: Pyruvate => Acetyl-CoA. Pyruvate + CoA + NAD+ <=> Acetyl-CoA + CO2 + NADH + H+ (R00209, EC 1.2.1.104). Catalysed by pyruvate dehydrogenase E1 component subunit alpha: 122253282; pyruvate dehydrogenase E1 component subunit beta: Pdhb; dihydrolipoyl dehydrogenase: 122250984; pyruvate dehydrogenase E2 component (dihydrolipoyllysine-residue acetyltransferase): muc.
(4) Enzyme N6-(dihydrolipoyl)lysine <=> Enzyme N6-(lipoyl)lysine. Enzyme N6-(dihydrolipoyl)lysine + NAD+ <=> Enzyme N6-(lipoyl)lysine + NADH + H+ (R07618, EC 1.8.1.4). Catalysed by dihydrolipoyl dehydrogenase: 122250984.

## Further reactions
  (S)-Malate <=> Pyruvate + CO2. (S)-Malate + NADP+ <=> Pyruvate + CO2 + NADPH + H+ (R00216, EC 1.1.1.40). Catalysed by malate dehydrogenase (oxaloacetate-decarboxylating)(NADP+): Men-b (122262576).
  Oxaloacetate <=> (S)-Malate. (S)-Malate + NAD+ <=> Oxaloacetate + NADH + H+ (R00342, EC 1.1.1.37). Catalysed by malate dehydrogenase: Mdh1 (122250504); malate dehydrogenase: Mdh2 (122256849).
  Phosphoenolpyruvate => Pyruvate. ATP + Pyruvate <=> ADP + Phosphoenolpyruvate (R00200, EC 2.7.1.40). Catalysed by pyruvate kinase: LOC122246343 (122246343).
  Acetate <=> Acetyl adenylate. ATP + Acetate <=> Diphosphate + Acetyl adenylate (R00316, EC 6.2.1.1). Catalysed by acetyl-CoA synthetase: AcCoAS (122252483), LOC122261897 (122261897).
  Acetyl adenylate <=> Acetyl-CoA. Acetyl adenylate + CoA <=> AMP + Acetyl-CoA (R00236, EC 6.2.1.1). Catalysed by acetyl-CoA synthetase: AcCoAS, LOC122261897.
  Acetyl-CoA => Acetoacetyl-CoA. 2 Acetyl-CoA <=> CoA + Acetoacetyl-CoA (R00238, EC 2.3.1.9). Catalysed by acetyl-CoA C-acetyltransferase: Acat2 (122253589), Acat1 (122261533).
  Pyruvate => Oxaloacetate. ATP + Pyruvate + HCO3- <=> ADP + Orthophosphate + Oxaloacetate (R00344, EC 6.4.1.1). Catalysed by pyruvate carboxylase: PCB (122259995).
  Acetyl-CoA => Malonyl-CoA. ATP + Acetyl-CoA + HCO3- <=> ADP + Orthophosphate + Malonyl-CoA (R00742, EC 6.4.1.2). Catalysed by acetyl-CoA carboxylase / biotin carboxylase 1: ACC (122248530).
  Phosphoenolpyruvate => Pyruvate. Nucleoside triphosphate + Pyruvate <=> NDP + Phosphoenolpyruvate (R02320, EC 2.7.1.40). Catalysed by pyruvate kinase: LOC122246343.
  Oxaloacetate <=> Phosphoenolpyruvate. GTP + Oxaloacetate <=> GDP + Phosphoenolpyruvate + CO2 (R00431, EC 4.1.1.32). Catalysed by phosphoenolpyruvate carboxykinase (GTP): 122242261, 122245327, 122246936, 122264196.
  Oxaloacetate <=> Phosphoenolpyruvate. ITP + Oxaloacetate <=> IDP + Phosphoenolpyruvate + CO2 (R00726, EC 4.1.1.32). Catalysed by phosphoenolpyruvate carboxykinase (GTP): 122242261, 122245327, 122246936, 122264196.
  (S)-Malate <=> Fumarate. (S)-Malate <=> Fumarate + H2O (R01082, EC 4.2.1.2). Catalysed by fumarate hydratase, class II: LOC122245849 (122245849).
  (S)-Lactate <=> Pyruvate. (S)-Lactate + NAD+ <=> Pyruvate + NADH + H+ (R00703, EC 1.1.1.27). Catalysed by L-lactate dehydrogenase: Ldh (122260820).
  Ethanol <=> Acetaldehyde. Ethanol + NADP+ <=> Acetaldehyde + NADPH + H+ (R00746, EC 1.1.1.2). Catalysed by alcohol dehydrogenase (NADP+): 122255939, 122257213, 122259251.
  Acetaldehyde <=> Acetate. Acetaldehyde + NAD+ + H2O <=> Acetate + NADH + H+ (R00710, EC 1.2.1.3). Catalysed by aldehyde dehydrogenase (NAD+): 122248064; aldehyde dehydrogenase family 9 member A1: LOC122249287 (122249287); aldehyde dehydrogenase family 7 member A1: Aldh7A1 (122248207).
  Ethanol <=> Acetaldehyde. Ethanol + NAD+ <=> Acetaldehyde + NADH + H+ (R00754, EC 1.1.1.1). Catalysed by S-(hydroxymethyl)glutathione dehydrogenase / alcohol dehydrogenase: 122255271.
  (R)-S-Lactoylglutathione => (R)-Lactate. (R)-S-Lactoylglutathione + H2O <=> Glutathione + (R)-Lactate (R01736, EC 3.1.2.6). Catalysed by hydroxyacylglutathione hydrolase: tzn (122266732).
  (R)-Lactaldehyde <=> Methylglyoxal. (R)-Lactaldehyde + NAD+ <=> Methylglyoxal + NADH + H+ (R02527, EC 1.1.1.79). Catalysed by glyoxylate/hydroxypyruvate reductase: LOC122254184 (122254184).
  (R)-S-Lactoylglutathione <=> Methylglyoxal. (R)-S-Lactoylglutathione <=> Glutathione + Methylglyoxal (R02530, EC 4.4.1.5). Catalysed by lactoylglutathione lyase: Glo1 (122257041).

Name of this pathway: Pyruvate metabolism - Penaeus japonicus (kuruma prawn)
KEGG pathway pja00620
Class: Metabolism > Carbohydrate metabolism

## Modules complete in this genome
  Pyruvate oxidation, pyruvate => acetyl-CoA (M00307)
